HGF
Organism: Homo sapiens
Modification: phosphorylation
Evidence: text mining, prediction, high-throughput screens or automatic expansion of pathway diagrams; not curated as such by hand; the effect may be indirect
Protein name: Hepatocyte growth factor

Proteins and sites reported downstream:
- ADD1: Ser726 [BEL-Large-Corpus; PMID 17667909]
- AKT1: Ser473 [BEL-Large-Corpus; PMID 16397249, 17667909]
- AXL: Tyr779 [REACH, Sparser; PMID 28675785, 30760737]
- BAD: Ser99 [Sparser; PMID 20850432]
- CAV1: Tyr14 [Sparser; PMID 25148256]
- CDK1: Thr14 [BEL-Large-Corpus; PMID 17667909]
- CDKN1A: Thr145 [Sparser; PMID 27138567]
- CDKN1B: Ser10 [REACH, Sparser; PMID 12507555]
- CTNNB1: Tyr142 [REACH, Sparser; PMID 18664491, 22605996, 23641195, 26654598, 27595133, 32102932]; Ser552 [REACH; PMID 22962849]; Tyr654 [REACH; PMID 24981364, 25163657, 25747274, 29471565, 32102932]; Tyr670 [REACH; PMID 24981364]; Ser675 [REACH; PMID 32102932]
- CTTN: Tyr421 [REACH, Sparser; PMID 25518936]
- DGKA: Tyr335 [REACH; PMID 17700527]
- DNM1L: Ser616 [REACH; PMID 31138329]
- EGFR: Tyr1092 [REACH; PMID 23794705]; Tyr1197 [REACH, Sparser; PMID 23438512]
- EPHA2: Ser897 [REACH, Sparser; PMID 25908849, 28294115]
- GAB1: Tyr307 [REACH, RLIMS-P, Sparser; PMID 16849525, 19737390]; Tyr373 [REACH, Sparser; PMID 19737390]; Tyr406 [REACH, Sparser; PMID 19737390]; Thr476 [Sparser; PMID 17625596]; Tyr627 [REACH; PMID 26706435]
- INSR: Tyr1185 [Sparser; PMID 30197476]; Tyr1189 [REACH, Sparser; PMID 30197476]; Tyr1190 [Sparser; PMID 30197476]
- MAP2K1: Ser222 [BEL-Large-Corpus; PMID 17667909]
- MAP2K2: Ser222 [BEL-Large-Corpus; PMID 17667909]; Ser226 [BEL-Large-Corpus; PMID 17667909]
- MAPK1: Thr185 [BEL-Large-Corpus; PMID 16397249, 17667909]; Tyr205 [BEL-Large-Corpus; PMID 17667909]
- MAPK3: Thr202 [BEL-Large-Corpus; PMID 16397249, 17667909]; Tyr204 [BEL-Large-Corpus; PMID 16397249, 17667909]
- MAPK8: Thr183 [BEL-Large-Corpus; PMID 17667909]
- MET: Ser985 [REACH; PMID 27147579]; Tyr1003 [BEL-Large-Corpus, REACH; PMID 16397249, 17667909, 20178463]; Tyr1230 [BEL-Large-Corpus, REACH; PMID 16397249, 17667909, 20178463]; Tyr1234 [BEL-Large-Corpus, REACH, Sparser; PMID 16397249, 17667909, 20178463, 27147579]; Tyr1235 [BEL-Large-Corpus, REACH; PMID 16397249, 17667909, 20178463]; Tyr1313 [REACH, Sparser; PMID 28534512, 34064863]; Tyr1349 [REACH, Sparser; PMID 22001117, 24362531]; Tyr1365 [Sparser; PMID 34064863]
- MST1R: Tyr1238 [REACH; PMID 24086167]; Tyr1239 [REACH; PMID 24086167]
- MTOR: Thr308 [REACH; PMID 27147579]; Ser2448 [REACH; PMID 27147579]
- NOS3: Ser1179 [REACH; PMID 18242595]
- PRKCB: Thr642 [BEL-Large-Corpus; PMID 17667909]
- PRKCD: Thr507 [BEL-Large-Corpus; PMID 17667909]
- PTK2: Tyr397 [REACH, Sparser; PMID 15694384]; Ser722 [BEL-Large-Corpus; PMID 17667909]
- PTK2B: Tyr402 [REACH; PMID 29920512]
- PXN: Tyr31 [REACH, Sparser; PMID 23524339, 26697169, 28475121]; Ser83 [Sparser; PMID 15494312]; Tyr118 [REACH; PMID 26697169]; Ser126 [REACH; PMID 23549785]; Ser178 [REACH, Sparser; PMID 23524339, 28475121]
- RAPGEF2: Ser1244 [REACH; PMID 24290981]; Ser1248 [REACH; PMID 24290981]
- RB1: Ser612 [BEL-Large-Corpus; PMID 17667909]; Ser780 [BEL-Large-Corpus; PMID 17667909]
- RELA: Ser468 [RLIMS-P; PMID 18201972]
- RELB: Ser573 [REACH; PMID 21618526]
- SPSB1: Tyr31 [BEL-Large-Corpus; PMID 15713673]
- SRC: Tyr419 [REACH, Sparser; PMID 23524339]
- STAT3: Tyr705 [REACH, Sparser; PMID 23648337, 32722178]; Ser727 [REACH; PMID 23648337]
- STAT6: Tyr641 [REACH, Sparser; PMID 29771943]
- STK11: Ser428 [REACH, Sparser; PMID 19274086]
- STMN1: Ser38 [REACH; PMID 19162178]
- TIAM1: Ser29 [REACH; PMID 26941335]
- VCL: Tyr822 [REACH; PMID 28374776]